Methane metabolism - Psychroflexus torquis
KEGG pathway ptq00680
Organism: Psychroflexus torquis (Prokaryotes > Bacteria > Bacteroidota > Psychroflexus)
Projected from a reference pathway through KEGG orthologs, so not all of it need apply to this organism.
Class: Metabolism > Energy metabolism

Methane is metabolized principally by methanotrophs and methanogens in the global carbon cycle. Methanotrophs consume methane as the only source of carbon, while methanogens produce methane as a metabolic byproduct. Methylotrophs, which are microorganisms that can obtain energy for growth by oxidizing one-carbon compounds, such as methanol and methane, are situated between methanotrophs and methanogens. Methanogens can obtain energy for growth by converting a limited number of substrates to methane under anaerobic conditions. Three types of methanogenic pathways are known: CO2 to methane, methanol to methane, and acetate to methane. Methanogens use 2-mercaptoethanesulfonate (CoM; coenzyme M) as the terminal methyl carrier in methanogenesis and have four enzymes for CoM biosynthesis. Coenzyme B-Coenzyme M heterodisulfide reductase (Hdr), requiring for the final reaction steps of methanogenic pathway, is divided into two types: cytoplasmic HdrABC in most methanogens and membrane-bound HdrED in Methanosarcina species. In methanotrophs and methyltrophs methane is oxidized to form formaldehyde, which is at the diverging point for further oxidation to CO2 for energy source and assimilation for biosynthesis. There are three pathways that convert formaldehyde to C2 or C3 compounds: serine pathway, ribulose monophosphate pathway, and xylulose monophosphate pathway. The first two pathways are found in prokaryotes and the third is found in yeast. As a special case of methylotrophs, various amines can be used as carbon sources in trimethylamine metabolism.

Serine biosynthesis, glycerate-3P => serine (module M00020, partly present):
1. 3-Phospho-D-glycerate => 3-Phosphonooxypyruvate. 3-Phospho-D-glycerate + NAD+ <=> 3-Phosphonooxypyruvate + NADH + H+ (R01513, EC 1.1.1.95). Catalysed by D-3-phosphoglycerate dehydrogenase / 2-oxoglutarate reductase: P700755_001066, P700755_001319, P700755_003849.
2. 3-Phosphonooxypyruvate => O-Phospho-L-serine. O-Phospho-L-serine + 2-Oxoglutarate <=> 3-Phosphonooxypyruvate + L-Glutamate (R04173, EC 2.6.1.52). Catalysed by phosphoserine aminotransferase: P700755_003848.
3. O-Phospho-L-serine => L-Serine. Reaction R00582. No gene is listed for this step.

Formaldehyde assimilation, xylulose monophosphate pathway (module M00344, partly present):
1. Formaldehyde => Glycerone. Reaction R01440. No gene is listed for this step.
2. Glycerone => Glycerone phosphate. Reaction R01011. No gene is listed for this step.
3. Glycerone phosphate <=> D-Fructose 1,6-bisphosphate. D-Fructose 1,6-bisphosphate <=> Glycerone phosphate + D-Glyceraldehyde 3-phosphate (R01068, EC 4.1.2.13). Catalysed by fructose-bisphosphate aldolase, class II: P700755_000084.
4. D-Fructose 1,6-bisphosphate => D-Fructose 6-phosphate. D-Fructose 1,6-bisphosphate + H2O <=> D-Fructose 6-phosphate + Orthophosphate (R00762, EC 3.1.3.11). Catalysed by fructose-1,6-bisphosphatase I: P700755_002467.

Further reactions:
  Glycine => L-Serine. 5,10-Methylenetetrahydrofolate + Glycine + H2O <=> Tetrahydrofolate + L-Serine (R00945, EC 2.1.2.1). Catalysed by glycine hydroxymethyltransferase: P700755_000499.
  2-Phospho-D-glycerate <=> Phosphoenolpyruvate. 2-Phospho-D-glycerate <=> Phosphoenolpyruvate + H2O (R00658, EC 4.2.1.11). Catalysed by enolase 1/2/3: P700755_000986.
  Oxaloacetate => (S)-Malate. (S)-Malate + NAD+ <=> Oxaloacetate + NADH + H+ (R00342, EC 1.1.1.37). Catalysed by malate dehydrogenase: P700755_002629.
  Acetate <=> Acetyl-CoA. ATP + Acetate + CoA <=> AMP + Diphosphate + Acetyl-CoA (R00235, EC 6.2.1.1). Catalysed by acetyl-CoA synthetase: P700755_003362.
  (2R)-3-Sulfolactate => 3-Sulfopyruvate. (2R)-3-Sulfolactate + NAD+ <=> 3-Sulfopyruvate + NADH + H+ (R07136, EC 1.1.1.37). Catalysed by malate dehydrogenase: P700755_002629.
  D-Fructose 6-phosphate => D-Fructose 1,6-bisphosphate. ATP + D-Fructose 6-phosphate <=> ADP + D-Fructose 1,6-bisphosphate (R00756, EC 2.7.1.11). Catalysed by 6-phosphofructokinase 1: P700755_003514.
  L-Serine => 5,10-Methylenetetrahydromethanopterin. L-Serine + 5,6,7,8-Tetrahydromethanopterin <=> 5,10-Methylenetetrahydromethanopterin + Glycine + H2O (R09099, EC 2.1.2.1). Catalysed by glycine hydroxymethyltransferase: P700755_000499.
  2-Phospho-D-glycerate <=> 3-Phospho-D-glycerate (R01518, EC 5.4.2.12). Catalysed by 2,3-bisphosphoglycerate-independent phosphoglycerate mutase: P700755_000607.

Compounds on the reference map, across all species:
CO2; Pyruvate; Acetyl-CoA; Acetate; Oxaloacetate; Glycine; Glyoxylate; Formate; L-Serine; Formaldehyde; Phosphoenolpyruvate; L-Tyrosine; D-Fructose 6-phosphate; Tetrahydrofolate; Glycerone phosphate; D-Glyceraldehyde 3-phosphate; Methanol; 5,10-Methylenetetrahydrofolate; (S)-Malate; Hydroxypyruvate; Glycerone; 3-Phospho-D-glycerate; D-Ribulose 5-phosphate; Methylamine; Acetyl phosphate; D-Xylulose 5-phosphate; CO; D-Glycerate; 2-Oxoadipate; D-Fructose 1,6-bisphosphate; Tyramine; Dimethylamine; Trimethylamine; Sulfoacetaldehyde; 2-Phospho-D-glycerate; Methanofuran; Coenzyme F420; Formylmethanofuran; O-Phospho-L-serine; S-Formylglutathione; N-Methyl-L-glutamate; Reduced coenzyme F420; Trimethylamine N-oxide; 5,6,7,8-Tetrahydromethanopterin; 5-Formyl-5,6,7,8-tetrahydromethanopterin; Methane; 3-Phosphonooxypyruvate; Coenzyme M; 2-(Methylthio)ethanesulfonate; 5,10-Methenyltetrahydromethanopterin; L-Malyl-CoA; 5,10-Methylenetetrahydromethanopterin; 5-Methyl-5,6,7,8-tetrahydromethanopterin; Coenzyme B; 5-Amino-6-(1-D-ribitylamino)uracil; Coenzyme M 7-mercaptoheptanoylthreonine-phosphate heterodisulfide; 3-Sulfopyruvate; D-arabino-Hex-3-ulose 6-phosphate; (2R)-O-Phospho-3-sulfolactate; (2R)-3-Sulfolactate; S-(Hydroxymethyl)glutathione; (R)-(Homo)2-citrate; 2-Oxopimelate; 2-Oxosuberate; 7-Oxoheptanoic acid; 7-Mercaptoheptanoic acid; 7-Mercaptoheptanoylthreonine; (-)-threo-Iso(homo)2-citrate; (R)-(Homo)3-citrate; (-)-threo-Iso(homo)3-citrate; 5-Methyl-H4SPT; Tetrahydrosarcinapterin; Coenzyme F420-3; Coenzyme F420-1; Coenzyme F420-0; 7,8-Didemethyl-8-hydroxy-5-deazariboflavin; (2S)-Lactyl-2-diphospho-5'-guanosine; (2S)-2-Phospholactate; cis-(Homo)2-aconitate; cis-(Homo)3-aconitate; gamma-Glutamyltyramine; (5-Formylfuran-3-yl)methyl phosphate; [5-(Aminomethyl)furan-3-yl]methyl phosphate; [5-(Aminomethyl)furan-3-yl]methyl diphosphate; (4-{4-[2-(gamma-L-Glutamylamino)ethyl]phenoxymethyl}furan-2-yl)methanamine; 5-Amino-5-(4-hydroxybenzyl)-6-(D-ribitylimino)-5,6-dihydrouracil; Dehydro coenzyme F420-0; Enolpyruvoyl-2-diphospho-5'-guanosine

Related pathways:
  Glycolysis / Gluconeogenesis; Pentose phosphate pathway; Glycine, serine and threonine metabolism; Lysine biosynthesis; Glyoxylate and dicarboxylate metabolism; Other carbon fixation pathways; Riboflavin metabolism; Folate biosynthesis; Nitrogen metabolism; Sulfur metabolism
